One subsystem of EMBL GEMs Mahella australiensis 50 1 BON, a genome-scale metabolic model of Mahella australiensis 50 1 BON: 4 reactions and 4 genes.
The model file names no subsystems; reactions are grouped by the subsystem or pathway that their identifiers have in BiGG, VMH, KEGG or MetaCyc, so a group may be only a fragment of its pathway.

1. Adenylate kinase (Inorganic triphosphate), EC 2.7.4.3
   AMP + Inorganic triphosphate ⇌ ADP + Diphosphate  (cytosol)
   Genes: WP_013781735.1

2. CMP deaminase, EC 3.5.4.12
   CMP + H+ + H2O → Ammonium + UMP  (cytosol)
   Genes: WP_013779903.1

3. CTP synthase  NH3, EC 6.3.4.2
   ATP + Ammonium + UTP → ADP + CTP + 2 H+ + Phosphate  (cytosol)
   Genes: WP_013781171.1

4. 5-Methylcytosine aminohydrolase, EC 3.5.4.1
   H+ + H2O + 5-Methylcytosine ⇌ Ammonium + Thymine  (cytosol)
   Genes: WP_013781904.1

Subsystem: Nucleotide Metabolism